Organism: Micromonospora radicis. Proteins placed by automatic annotation (unreviewed entries).

Sub-pathway: L-histidine from 5-phospho-alpha-D-ribose 1-diphosphate
Step 1 of 9: ATP phosphoribosyltransferase (EC 2.4.2.17). Genes: hisG (D2L64_14300, A0A418MU57)
  1-(5-phospho-beta-D-ribosyl)-ATP + diphosphate = 5-phospho-alpha-D-ribose 1-diphosphate + ATP [RHEA:18473]
Step 2 of 9: phosphoribosyl-ATP diphosphatase (EC 3.6.1.31). Genes: hisE (D2L64_14305, A0A418MTX8)
  1-(5-phospho-beta-D-ribosyl)-ATP + H2O = 1-(5-phospho-beta-D-ribosyl)-5'-AMP + diphosphate + H(+) [RHEA:22828]
Step 3 of 9: phosphoribosyl-AMP cyclohydrolase (EC 3.5.4.19); phosphoribosyl-ATP diphosphatase (EC 3.6.1.31). Genes: hisI (D2L64_12395, A0A418MVI1)
  1-(5-phospho-beta-D-ribosyl)-5'-AMP + H2O = 1-(5-phospho-beta-D-ribosyl)-5-[(5-phospho-beta-D-ribosylamino)methylideneamino]imidazole-4-carboxamide [RHEA:20049]
  1-(5-phospho-beta-D-ribosyl)-ATP + H2O = 1-(5-phospho-beta-D-ribosyl)-5'-AMP + diphosphate + H(+) [RHEA:22828]
Step 4 of 9: 1-(5-phosphoribosyl)-5-[(5-phosphoribosylamino)methylideneamino]imidazole-4-carboxamide isomerase (EC 5.3.1.16). Genes: priA (D2L64_12475, A0A418MV26)
  1-(5-phospho-beta-D-ribosyl)-5-[(5-phospho-beta-D-ribosylamino)methylideneamino]imidazole-4-carboxamide = 5-[(5-phospho-1-deoxy-D-ribulos-1-ylimino)methylamino]-1-(5-phospho-beta-D-ribosyl)imidazole-4-carboxamide [RHEA:15469]
Step 5 of 9: imidazole glycerol-phosphate synthase (EC 4.3.2.10). Genes: hisF (D2L64_12470, A0A418MV45)
  5-[(5-phospho-1-deoxy-D-ribulos-1-ylimino)methylamino]-1-(5-phospho-beta-D-ribosyl)imidazole-4-carboxamide + L-glutamine = D-erythro-1-(imidazol-4-yl)glycerol 3-phosphate + 5-amino-1-(5-phospho-beta-D-ribosyl)imidazole-4-carboxamide + L-glutamate + H(+) [RHEA:24793]
Step 5 of 9: imidazole glycerol-phosphate synthase (EC 4.3.2.10); glutaminase (EC 3.5.1.2). Genes: hisH (D2L64_12485, A0A418MUN5)
  5-[(5-phospho-1-deoxy-D-ribulos-1-ylimino)methylamino]-1-(5-phospho-beta-D-ribosyl)imidazole-4-carboxamide + L-glutamine = D-erythro-1-(imidazol-4-yl)glycerol 3-phosphate + 5-amino-1-(5-phospho-beta-D-ribosyl)imidazole-4-carboxamide + L-glutamate + H(+) [RHEA:24793]
  L-glutamine + H2O = L-glutamate + NH4(+) [RHEA:15889]
Step 6 of 9: imidazoleglycerol-phosphate dehydratase (EC 4.2.1.19). Genes: hisB (D2L64_12495, A0A418MUN2)
  D-erythro-1-(imidazol-4-yl)glycerol 3-phosphate = 3-(imidazol-4-yl)-2-oxopropyl phosphate + H2O [RHEA:11040]
Step 7 of 9: histidinol-phosphate transaminase (EC 2.6.1.9). Genes: hisC (D2L64_12500, A0A418MV42)
  L-histidinol phosphate + 2-oxoglutarate = 3-(imidazol-4-yl)-2-oxopropyl phosphate + L-glutamate [RHEA:23744]
Step 8 of 9: histidinol-phosphatase (EC 3.1.3.15). Genes: hisN (D2L64_21120, A0A418MQT4)
  L-histidinol phosphate + H2O = L-histidinol + phosphate [RHEA:14465]
Step 9 of 9: histidinol dehydrogenase (EC 1.1.1.23). Genes: hisD (D2L64_12505, A0A418MUU1)
  L-histidinol + 2 NAD(+) + H2O = L-histidine + 2 NADH + 3 H(+) [RHEA:20641]

Pathway: L-histidine biosynthesis (amino-acid biosynthesis) in Micromonospora radicis.
